Murein Biosynthesis in Hippea maritima DSM 10411
Subsystem of EMBL GEMs Hippea maritima DSM 10411, a genome-scale metabolic model of Hippea maritima DSM 10411. It holds 7 reactions and 4 genes.
The model file names no subsystems; reactions are grouped by the subsystem or pathway that their identifiers have in BiGG, VMH, KEGG or MetaCyc, so a group may be only a fragment of its pathway.

reaction | equation | compartment | EC | gene rule | PMID
N-Acetylneuraminate pyruvate-lyase | N-Acetyl-D-mannosamine + H2O + Phosphoenolpyruvate -> N-Acetylneuraminate + Phosphate | cytosol | 2.5.1.56 | WP_013682625.1 | -
Murein D,D-carboxypeptidase (murein5p4p) (periplasm) | H2O + Two linked disacharide pentapeptide and tetrapeptide murein units (uncrosslinked, middle of chain) -> D-Alanine + Two linked disacharide tetrapeptide murein units (uncrosslinked, middle of chain) | periplasm | 3.4.16.4 | - | -
Murein D,D-carboxypeptidase (murein5p3p) (periplasm) | H2O + Two linked disacharide pentapeptide and tripeptide murein units (uncrosslinked, middle of chain) -> D-Alanine + Two linked disacharide tetrapeptide and tripeptide murein units (uncrosslinked, middle of chain) | periplasm | 3.4.16.4 | - | -
Murein polymerizing transglycosylase | 2 Undecaprenyl-diphospho-N-acetylmuramoyl-(N-acetylglucosamine)-L-ala-D-glu-meso-2,6-diaminopimeloyl-D-ala-D-ala [cytosol] -> 2 H+ [cytosol] + 2 Undecaprenyl diphosphate [cytosol] + Two linked disacharide pentapeptide murein units (uncrosslinked, middle of chain) [periplasm] | several | - | WP_013682028.1 or WP_013682035.1 | -
Murein crosslinking transpeptidase 1A:(A2pm->D-ala) (periplasm) | Two linked disacharide pentapeptide murein units (uncrosslinked, middle of chain) -> D-Alanine + Two disacharide linked murein units, pentapeptide crosslinked tetrapeptide (A2pm->D-ala) (middle of chain) | periplasm | - | WP_013681486.1 | -
Murein crosslinking transpeptidase 1B:(A2pm->A2pm) (periplasm) | Two linked disacharide pentapeptide murein units (uncrosslinked, middle of chain) -> D-Alanyl-D-alanine + Two disacharide linked murein units, pentapeptide corsslinked tripeptide (A2pm->A2pm) (middle of chain) | periplasm | - | WP_013681486.1 | -
Murein L,D-carboxypeptidase (murein5px3p) (periplasm) | H2O + Two disacharide linked murein units, pentapeptide corsslinked tripeptide (A2pm->A2pm) (middle of chain) -> D-Alanyl-D-alanine + Two disacharide linked murein units, tripeptide crosslinked tripeptide (A2pm->A2pm) (middle of chain) | periplasm | 3.4.17.13 | - | -